7,8-dihydroneopterin triphosphate biosynthesis in Mediterraneibacter torques

Class: Cofactor biosynthesis. Proteins placed by automatic annotation (unreviewed entries).

Sub-pathway: 7,8-dihydroneopterin triphosphate from GTP
Step 1 of 1: GTP cyclohydrolase I (EC 3.5.4.16). Genes: folE (RTSSTS7063_01444, A0A656CPC9)
  GTP + H2O = 7,8-dihydroneopterin 3'-triphosphate + formate + H(+) [RHEA:17473]
